RNA processing > pre-mRNA splicing > U12-type-intron-specific minor spliceosome > U11/U12 small nuclear ribonucleoprotein particle (snRNP) > protein factor (U11/U12-20K)
Cenchrus purpureus, MapMan bin assignment (PLAZA 5.0)

Identifier: 16.2.4.2.1
Parent bin: RNA processing > pre-mRNA splicing > U12-type-intron-specific minor spliceosome > U11/U12 small nuclear ribonucleoprotein particle (snRNP)

Genes assigned to this bin (2):
- GWHGAORA033166
- GWHGAORA041800
